Purine metabolism - Cherax quadricarinatus (Australian red claw crayfish)
KEGG pathway cqd00230
Organism: Cherax quadricarinatus (Australian red claw crayfish) (Eukaryotes > Animals > other Arthropods > Crustaceans)
Projected from a reference pathway through KEGG orthologs, so not all of it need apply to this organism.
Class: Metabolism > Nucleotide metabolism

## De novo purine biosynthesis, PRPP + glutamine => IMP (module M00048, complete in this genome)
1) 5-Phospho-alpha-D-ribose 1-diphosphate + L-Glutamine => 5-Phosphoribosylamine. 5-Phosphoribosylamine + Diphosphate + L-Glutamate <=> L-Glutamine + 5-Phospho-alpha-D-ribose 1-diphosphate + H2O (R01072, EC 2.4.2.14). Catalysed by amidophosphoribosyltransferase: Prat2 (128688412).
2) 5-Phosphoribosylamine => 5'-Phosphoribosylglycinamide. ATP + 5-Phosphoribosylamine + Glycine <=> ADP + Orthophosphate + 5'-Phosphoribosylglycinamide (R04144, EC 6.3.4.13). Catalysed by phosphoribosylamine--glycine ligase / phosphoribosylglycinamide formyltransferase / phosphoribosylformylglycinamidine cyclo-ligase: 128684480.
3) 5'-Phosphoribosylglycinamide => 5'-Phosphoribosyl-N-formylglycinamide. 10-Formyltetrahydrofolate + 5'-Phosphoribosylglycinamide <=> Tetrahydrofolate + 5'-Phosphoribosyl-N-formylglycinamide (R04325, EC 2.1.2.2). Catalysed by phosphoribosylamine--glycine ligase / phosphoribosylglycinamide formyltransferase / phosphoribosylformylglycinamidine cyclo-ligase: 128684480.
4) 5'-Phosphoribosyl-N-formylglycinamide => 2-(Formamido)-N1-(5'-phosphoribosyl)acetamidine. ATP + 5'-Phosphoribosyl-N-formylglycinamide + L-Glutamine + H2O <=> ADP + Orthophosphate + 2-(Formamido)-N1-(5'-phosphoribosyl)acetamidine + L-Glutamate (R04463, EC 6.3.5.3). Catalysed by phosphoribosylformylglycinamidine synthase: Pfas (128701187).
5) 2-(Formamido)-N1-(5'-phosphoribosyl)acetamidine => Aminoimidazole ribotide. ATP + 2-(Formamido)-N1-(5'-phosphoribosyl)acetamidine <=> ADP + Orthophosphate + Aminoimidazole ribotide (R04208, EC 6.3.3.1). Catalysed by phosphoribosylamine--glycine ligase / phosphoribosylglycinamide formyltransferase / phosphoribosylformylglycinamidine cyclo-ligase: 128684480.
6) Aminoimidazole ribotide => 5-Carboxyamino-1-(5-phospho-D-ribosyl)imidazole. Reaction R07404. No gene is listed for this step.
7) 5-Carboxyamino-1-(5-phospho-D-ribosyl)imidazole <=> 1-(5-Phospho-D-ribosyl)-5-amino-4-imidazolecarboxylate. Reaction R07405. No gene is listed for this step.
* Alternative to steps 6-7: Aminoimidazole ribotide <=> 1-(5-Phospho-D-ribosyl)-5-amino-4-imidazolecarboxylate. 1-(5-Phospho-D-ribosyl)-5-amino-4-imidazolecarboxylate <=> Aminoimidazole ribotide + CO2 (R04209, EC 4.1.1.21). Catalysed by phosphoribosylaminoimidazole carboxylase / phosphoribosylaminoimidazole-succinocarboxamide synthase: Paics (128688414).
8) 1-(5-Phospho-D-ribosyl)-5-amino-4-imidazolecarboxylate <=> 1-(5'-Phosphoribosyl)-5-amino-4-(N-succinocarboxamide)-imidazole. ATP + 1-(5-Phospho-D-ribosyl)-5-amino-4-imidazolecarboxylate + L-Aspartate <=> ADP + Orthophosphate + 1-(5'-Phosphoribosyl)-5-amino-4-(N-succinocarboxamide)-imidazole (R04591, EC 6.3.2.6). Catalysed by phosphoribosylaminoimidazole carboxylase / phosphoribosylaminoimidazole-succinocarboxamide synthase: Paics.
9) 1-(5'-Phosphoribosyl)-5-amino-4-(N-succinocarboxamide)-imidazole <=> 1-(5'-Phosphoribosyl)-5-amino-4-imidazolecarboxamide. 1-(5'-Phosphoribosyl)-5-amino-4-(N-succinocarboxamide)-imidazole <=> Fumarate + 1-(5'-Phosphoribosyl)-5-amino-4-imidazolecarboxamide (R04559, EC 4.3.2.2). Catalysed by adenylosuccinate lyase: 128686425, 138851032.
10) 1-(5'-Phosphoribosyl)-5-amino-4-imidazolecarboxamide => 1-(5'-Phosphoribosyl)-5-formamido-4-imidazolecarboxamide. 10-Formyltetrahydrofolate + 1-(5'-Phosphoribosyl)-5-amino-4-imidazolecarboxamide <=> Tetrahydrofolate + 1-(5'-Phosphoribosyl)-5-formamido-4-imidazolecarboxamide (R04560, EC 2.1.2.3). Catalysed by phosphoribosylaminoimidazolecarboxamide formyltransferase / IMP cyclohydrolase: 128698177.
11) 1-(5'-Phosphoribosyl)-5-formamido-4-imidazolecarboxamide <=> IMP. IMP + H2O <=> 1-(5'-Phosphoribosyl)-5-formamido-4-imidazolecarboxamide (R01127, EC 3.5.4.10). Catalysed by phosphoribosylaminoimidazolecarboxamide formyltransferase / IMP cyclohydrolase: 128698177.

## Adenine ribonucleotide degradation, AMP => Urate (module M00958, complete in this genome)
1) AMP => IMP. AMP + H2O <=> IMP + Ammonia (R00181, EC 3.5.4.6). Catalysed by AMP deaminase: AMPdeam (128689549).
2) IMP => Inosine. IMP + H2O <=> Inosine + Orthophosphate (R01126, EC 3.1.3.5). Catalysed by 5'-nucleotidase: 128697336, Nt5b (128701722); 5'-nucleotidase: 128697476.
3) From the substrate of step 1: AMP => Adenosine. AMP + H2O <=> Adenosine + Orthophosphate (R00183, EC 3.1.3.5). Catalysed by 5'-nucleotidase: 128697336, Nt5b; 5'-nucleotidase: 128697476.
4) Adenosine => Inosine. Adenosine + H2O <=> Inosine + Ammonia (R01560, EC 3.5.4.4). Catalysed by adenosine deaminase: 128695968; adenosine deaminase CECR1: 128701536.
5) Inosine <=> Hypoxanthine. Inosine + Orthophosphate <=> Hypoxanthine + alpha-D-Ribose 1-phosphate (R01863, EC 2.4.2.1). Catalysed by purine-nucleoside phosphorylase: 128684879.
6) Hypoxanthine => Xanthine. Hypoxanthine + NAD+ + H2O <=> Xanthine + NADH + H+ (R01768, EC 1.17.1.4). Catalysed by xanthine dehydrogenase/oxidase: ry (128695774), 128700182, 128702673, 128703487. Alternatively: Hypoxanthine + Oxygen + H2O <=> Xanthine + Hydrogen peroxide (R01769, EC 1.17.3.2). Catalysed by xanthine dehydrogenase/oxidase: ry, 128700182, 128702673, 128703487.
7) Xanthine => Urate. Xanthine + NAD+ + H2O <=> Urate + NADH + H+ (R02103, EC 1.17.1.4). Catalysed by xanthine dehydrogenase/oxidase: ry, 128700182, 128702673, 128703487. Alternatively: Xanthine + H2O + Oxygen <=> Urate + Hydrogen peroxide (R02107, EC 1.17.3.2). Catalysed by xanthine dehydrogenase/oxidase: ry, 128700182, 128702673, 128703487.

## Purine degradation, xanthine => urea (module M00546, complete in this genome)
1) Xanthine => Urate. Reaction R02103 (ry, 128700182, 128702673, 128703487), as in step 7 of module M00958. Alternatively: Reaction R02107 (ry, 128700182, 128702673, 128703487), as in step 7 of module M00958.
2) Urate => 5-Hydroxyisourate. Urate + Oxygen + H2O <=> 5-Hydroxyisourate + Hydrogen peroxide (R02106, EC 1.7.3.3). Catalysed by urate oxidase: Uro (128693828).
3) 5-Hydroxyisourate => 5-Hydroxy-2-oxo-4-ureido-2,5-dihydro-1H-imidazole-5-carboxylate. 5-Hydroxyisourate + H2O <=> 5-Hydroxy-2-oxo-4-ureido-2,5-dihydro-1H-imidazole-5-carboxylate (R06601, EC 3.5.2.17). Catalysed by 5-hydroxyisourate hydrolase: 128693784.
4) 5-Hydroxy-2-oxo-4-ureido-2,5-dihydro-1H-imidazole-5-carboxylate => (S)-Allantoin. 5-Hydroxy-2-oxo-4-ureido-2,5-dihydro-1H-imidazole-5-carboxylate <=> (S)-Allantoin + CO2 (R06604, EC 4.1.1.97). Catalysed by 2-oxo-4-hydroxy-4-carboxy-5-ureidoimidazoline decarboxylase: 128688928, 138852762.
5) (S)-Allantoin <=> Allantoate. (S)-Allantoin + H2O <=> Allantoate (R02425, EC 3.5.2.5). Catalysed by allantoinase: 128689404.
6) Allantoate <=> Urea. Allantoate + H2O <=> (S)-Ureidoglycolate + Urea (R02422, EC 3.5.3.4). Catalysed by allantoicase: 128694457, 138854460.

## Guanine ribonucleotide biosynthesis, IMP => GDP,GTP (module M00050, complete in this genome)
1) IMP => Xanthosine 5'-phosphate. IMP + NAD+ + H2O <=> Xanthosine 5'-phosphate + NADH + H+ (R01130, EC 1.1.1.205). Catalysed by IMP dehydrogenase: ras (128704953).
2) Xanthosine 5'-phosphate => GMP. ATP + Xanthosine 5'-phosphate + Ammonia <=> AMP + Diphosphate + GMP (R01230, EC 6.3.5.2). Catalysed by GMP synthase (glutamine-hydrolysing): bur (128703890). Alternatively: ATP + Xanthosine 5'-phosphate + L-Glutamine + H2O <=> AMP + Diphosphate + GMP + L-Glutamate (R01231, EC 6.3.5.2). Catalysed by GMP synthase (glutamine-hydrolysing): bur.
3) GMP <=> GDP. ATP + GMP <=> ADP + GDP (R00332, EC 2.7.4.8). Catalysed by guanylate kinase: 128697564.
4) GDP <=> GTP. ATP + GDP <=> ADP + GTP (R00330, EC 2.7.4.6). Catalysed by nucleoside-diphosphate kinase: 128690786, awd (138852563).

## Guanine ribonucleotide degradation, GMP => Urate (module M00959, complete in this genome)
1) GMP => Guanosine. GMP + H2O <=> Guanosine + Orthophosphate (R01227, EC 3.1.3.5). Catalysed by 5'-nucleotidase: 128697336, Nt5b; 5'-nucleotidase: 128697476.
2) Guanosine <=> Guanine. Guanosine + Orthophosphate <=> Guanine + alpha-D-Ribose 1-phosphate (R02147, EC 2.4.2.1). Catalysed by purine-nucleoside phosphorylase: 128684879.
3) Guanine => Xanthine. Guanine + H2O <=> Xanthine + Ammonia (R01676, EC 3.5.4.3). Catalysed by guanine deaminase: 128691859, 128698773.
4) Xanthine => Urate. Reaction R02103 (ry, 128700182, 128702673, 128703487), as in step 7 of module M00958. Alternatively: Reaction R02107 (ry, 128700182, 128702673, 128703487), as in step 7 of module M00958.

## Adenine ribonucleotide biosynthesis, IMP => ADP,ATP (module M00049, complete in this genome)
1) IMP => N6-(1,2-Dicarboxyethyl)-AMP. GTP + IMP + L-Aspartate <=> GDP + Orthophosphate + N6-(1,2-Dicarboxyethyl)-AMP (R01135, EC 6.3.4.4). Catalysed by adenylosuccinate synthase: Adss (128703203), 128706265.
2) N6-(1,2-Dicarboxyethyl)-AMP => AMP. N6-(1,2-Dicarboxyethyl)-AMP <=> Fumarate + AMP (R01083, EC 4.3.2.2). Catalysed by adenylosuccinate lyase: 128686425, 138851032.
3) AMP <=> ADP. ATP + AMP <=> 2 ADP (R00127, EC 2.7.4.3). Catalysed by adenylate kinase: Ak2 (128690104), Ak1 (128702340); adenylate kinase: Ak6 (128699656).
4) ADP <=> ATP. ATP + NDP <=> ADP + Nucleoside triphosphate (R00331, EC 2.7.4.6). Catalysed by nucleoside-diphosphate kinase: 128690786, awd.

## Deoxyribonucleotide biosynthesis, ADP/GDP/CDP/UDP => dATP/dGTP/dCTP/dUTP (module M00053, complete in this genome)
1) ADP => dADP. dADP + Thioredoxin disulfide + H2O <=> Thioredoxin + ADP (R02017, EC 1.17.4.1). Catalysed by ribonucleoside-diphosphate reductase subunit M1: RnrL (128697529); ribonucleoside-diphosphate reductase subunit M2: 128684507, 138851009.
2) dADP <=> dATP. ATP + dADP <=> ADP + dATP (R01137, EC 2.7.4.6). Catalysed by nucleoside-diphosphate kinase: 128690786, awd.
3) New starting compound: GDP => dGDP. dGDP + Thioredoxin disulfide + H2O <=> GDP + Thioredoxin (R02019, EC 1.17.4.1). Catalysed by ribonucleoside-diphosphate reductase subunit M1: RnrL; ribonucleoside-diphosphate reductase subunit M2: 128684507, 138851009.
4) dGDP <=> dGTP. ATP + dGDP <=> ADP + dGTP (R01857, EC 2.7.4.6). Catalysed by nucleoside-diphosphate kinase: 128690786, awd.
5) New starting compound: CDP => dCDP. dCDP + Thioredoxin disulfide + H2O <=> Thioredoxin + CDP (R02024, EC 1.17.4.1). Catalysed by ribonucleoside-diphosphate reductase subunit M1: RnrL; ribonucleoside-diphosphate reductase subunit M2: 128684507, 138851009.
6) dCDP => dCTP. ATP + dCDP <=> ADP + dCTP (R02326, EC 2.7.4.6). Catalysed by nucleoside-diphosphate kinase: 128690786, awd.
7) New starting compound: UDP => dUDP. dUDP + Thioredoxin disulfide + H2O <=> Thioredoxin + UDP (R02018, EC 1.17.4.1). Catalysed by ribonucleoside-diphosphate reductase subunit M1: RnrL; ribonucleoside-diphosphate reductase subunit M2: 128684507, 138851009.
8) dUDP => dUTP. ATP + dUDP <=> ADP + dUTP (R02331, EC 2.7.4.6). Catalysed by nucleoside-diphosphate kinase: 128690786, awd.

## Further reactions
* D-Ribose 5-phosphate => 5-Phospho-alpha-D-ribose 1-diphosphate. ATP + D-Ribose 5-phosphate <=> AMP + 5-Phospho-alpha-D-ribose 1-diphosphate (R01049, EC 2.7.6.1). Catalysed by ribose-phosphate pyrophosphokinase: Prps (128686665).
* 1-(5'-Phosphoribosyl)-5-amino-4-imidazolecarboxamide <=> 5-Amino-4-imidazolecarboxyamide. 1-(5'-Phosphoribosyl)-5-amino-4-imidazolecarboxamide + Diphosphate <=> 5-Amino-4-imidazolecarboxyamide + 5-Phospho-alpha-D-ribose 1-diphosphate (R04378, EC 2.4.2.7). Catalysed by adenine phosphoribosyltransferase: Aprt (138855128).
* Hypoxanthine => IMP. IMP + Diphosphate <=> Hypoxanthine + 5-Phospho-alpha-D-ribose 1-diphosphate (R01132, EC 2.4.2.8). Catalysed by hypoxanthine phosphoribosyltransferase: 128695451.
* Adenine <=> Deoxyadenosine. Deoxyadenosine + Orthophosphate <=> Adenine + 2-Deoxy-D-ribose 1-phosphate (R02557, EC 2.4.2.1). Catalysed by purine-nucleoside phosphorylase: 128684879.
* dAMP <=> dADP. ATP + dAMP <=> ADP + dADP (R01547, EC 2.7.4.3). Catalysed by adenylate kinase: Ak2, Ak1; adenylate kinase: Ak6.
* dAMP <=> Deoxyadenosine. dAMP + H2O <=> Deoxyadenosine + Orthophosphate (R02088, EC 3.1.3.5, 3.1.3.89). Catalysed by 5'-nucleotidase: 128697336, Nt5b; 5'-deoxynucleotidase: 128700975; 5'-nucleotidase: 128697476.
* Deoxyadenosine => Deoxyinosine. Deoxyadenosine + H2O <=> Deoxyinosine + Ammonia (R02556, EC 3.5.4.4). Catalysed by adenosine deaminase: 128695968; adenosine deaminase CECR1: 128701536.
* Deoxyinosine <=> Hypoxanthine. Deoxyinosine + Orthophosphate <=> Hypoxanthine + 2-Deoxy-D-ribose 1-phosphate (R02748, EC 2.4.2.1). Catalysed by purine-nucleoside phosphorylase: 128684879.
* Adenine => 8-Hydroxyadenine. Adenine + NAD+ + H2O <=> 8-Hydroxyadenine + NADH + H+ (R12987, EC 1.17.1.4). Catalysed by xanthine dehydrogenase/oxidase: ry, 128700182, 128702673, 128703487.
* 8-Hydroxyadenine => 2,8-Dihydroxyadenine. 8-Hydroxyadenine + NAD+ + H2O <=> 2,8-Dihydroxyadenine + NADH + H+ (R12988, EC 1.17.1.4). Catalysed by xanthine dehydrogenase/oxidase: ry, 128700182, 128702673, 128703487.
* 8-Hydroxyadenine => 2,8-Dihydroxyadenine. 8-Hydroxyadenine + H2O + Oxygen <=> 2,8-Dihydroxyadenine + Hydrogen peroxide (R12990, EC 1.17.3.2). Catalysed by xanthine dehydrogenase/oxidase: ry, 128700182, 128702673, 128703487.
* Adenine => 8-Hydroxyadenine. Adenine + H2O + Oxygen <=> 8-Hydroxyadenine + Hydrogen peroxide (R12989, EC 1.17.3.2). Catalysed by xanthine dehydrogenase/oxidase: ry, 128700182, 128702673, 128703487.
* AMP <=> Adenine. AMP + Diphosphate <=> Adenine + 5-Phospho-alpha-D-ribose 1-diphosphate (R00190, EC 2.4.2.7). Catalysed by adenine phosphoribosyltransferase: Aprt.
* Adenosine <=> AMP. ATP + Adenosine <=> ADP + AMP (R00185, EC 2.7.1.20). Catalysed by adenosine kinase: 128688896, Adk2 (128702251).
* Adenosine <=> Adenine. Adenosine + Orthophosphate <=> Adenine + alpha-D-Ribose 1-phosphate (R01561, EC 2.4.2.1). Catalysed by purine-nucleoside phosphorylase: 128684879.
* Xanthine => Xanthosine 5'-phosphate. Xanthosine 5'-phosphate + Diphosphate <=> Xanthine + 5-Phospho-alpha-D-ribose 1-diphosphate (R02142, EC 2.4.2.8). Catalysed by hypoxanthine phosphoribosyltransferase: 128695451.
* Xanthosine 5'-phosphate => Xanthosine. Xanthosine 5'-phosphate + H2O <=> Xanthosine + Orthophosphate (R02719, EC 3.1.3.5). Catalysed by 5'-nucleotidase: 128697336, Nt5b; 5'-nucleotidase: 128697476.
* Xanthosine <=> Xanthine. Xanthosine + Orthophosphate <=> Xanthine + alpha-D-Ribose 1-phosphate (R02297, EC 2.4.2.1). Catalysed by purine-nucleoside phosphorylase: 128684879.
* P1,P4-Bis(5'-adenosyl)tetraphosphate => ATP. P1,P4-Bis(5'-adenosyl)tetraphosphate + H2O <=> ATP + AMP (R00184, EC 3.6.1.17). Catalysed by bis(5'-nucleosidyl)-tetraphosphatase: Datp (128699616).
* ATP => ADP. ATP + H2O <=> ADP + Orthophosphate (R00086, EC 3.6.1.15). Catalysed by nucleoside-triphosphatase: 128687238.
* ATP => AMP. ATP + H2O <=> AMP + Diphosphate (R00087, EC 3.6.1.9). Catalysed by ectonucleotide pyrophosphatase/phosphodiesterase family member 1/3: 128685186, 128694126, 128702469.
* ATP => 3',5'-Cyclic AMP. ATP <=> 3',5'-Cyclic AMP + Diphosphate (R00089, EC 4.6.1.1). Catalysed by adenylate cyclase 1: 128698394; adenylate cyclase 3: 128697076; adenylate cyclase 5: 128694593; adenylate cyclase 9: Ac13E (128703399).
* 3',5'-Cyclic AMP => AMP. 3',5'-Cyclic AMP + H2O <=> AMP (R00191, EC 3.1.4.17, 3.1.4.53). Catalysed by dual 3',5'-cyclic-AMP and -GMP phosphodiesterase 11: 128694590, Pde11 (128698258); calcium/calmodulin-dependent 3',5'-cyclic nucleotide phosphodiesterase: 128695252; cGMP-dependent 3',5'-cyclic phosphodiesterase: 128704033; high affinity cAMP-specific and IBMX-insensitive 3',5'-cyclic phosphodiesterase 8: 128692768; cAMP and cAMP-inhibited cGMP 3',5'-cyclic phosphodiesterase 10: 128687151; cGMP-inhibited 3',5'-cyclic phosphodiesterase A: 128688594.
* GMP => IMP. IMP + Ammonia + NADP+ <=> GMP + NADPH + H+ (R01134, EC 1.7.1.7). Catalysed by GMP reductase: 128692090.
* Guanine => GMP. GMP + Diphosphate <=> Guanine + 5-Phospho-alpha-D-ribose 1-diphosphate (R01229, EC 2.4.2.8). Catalysed by hypoxanthine phosphoribosyltransferase: 128695451.
* GDP => GMP. GDP + H2O <=> GMP + Orthophosphate (R00328, EC 3.6.1.6). Catalysed by ectonucleoside triphosphate diphosphohydrolase 5/6: 128697734; soluble calcium-activated nucleotidase 1: 128684196.
* dGTP => dGMP. dGTP + H2O <=> dGMP + Diphosphate (R01855, EC 3.6.1.-). Catalysed by XTP/dITP diphosphohydrolase: 128701005.
* dGMP <=> Deoxyguanosine. dGMP + H2O <=> Deoxyguanosine + Orthophosphate (R01968, EC 3.1.3.5, 3.1.3.89). Catalysed by 5'-nucleotidase: 128697336, Nt5b; 5'-deoxynucleotidase: 128700975; 5'-nucleotidase: 128697476.
* dGMP <=> dGDP. ATP + dGMP <=> ADP + dGDP (R02090, EC 2.7.4.8). Catalysed by guanylate kinase: 128697564.
* N6-Succino-2-amino-2'-deoxyadenylate => dZMP. N6-Succino-2-amino-2'-deoxyadenylate <=> dZMP + Fumarate (R12851, EC 4.3.2.2). Catalysed by adenylosuccinate lyase: 128686425, 138851032.
* dZMP => dZDP. dZMP + ATP <=> dZDP + ADP (R12852, EC 2.7.4.8). Catalysed by guanylate kinase: 128697564.
* dZDP => dZTP. dZDP + ATP <=> dZTP + ADP (R12853, EC 2.7.4.6). Catalysed by nucleoside-diphosphate kinase: 128690786, awd.
* Deoxyguanosine <=> Guanine. Deoxyguanosine + Orthophosphate <=> Guanine + 2-Deoxy-D-ribose 1-phosphate (R01969, EC 2.4.2.1). Catalysed by purine-nucleoside phosphorylase: 128684879.
* GTP => GMP. GTP + H2O <=> GMP + Diphosphate (R00426, EC 3.6.1.9). Catalysed by ectonucleotide pyrophosphatase/phosphodiesterase family member 1/3: 128685186, 128694126, 128702469.
* Guanosine 3'-diphosphate 5'-triphosphate <=> Guanosine 3',5'-bis(diphosphate). Guanosine 3'-diphosphate 5'-triphosphate + H2O <=> Guanosine 3',5'-bis(diphosphate) + Orthophosphate (R03409, EC 3.6.1.11). Catalysed by exopolyphosphatase: pn (128702856).
* Guanosine 3',5'-bis(diphosphate) <=> GDP. Guanosine 3',5'-bis(diphosphate) + H2O <=> GDP + Diphosphate (R00336, EC 3.1.7.2). Catalysed by guanosine-3',5'-bis(diphosphate) 3'-pyrophosphohydrolase: Mesh1 (128698971).
* GTP => 3',5'-Cyclic GMP. GTP <=> 3',5'-Cyclic GMP + Diphosphate (R00434, EC 4.6.1.1, 4.6.1.2). Catalysed by adenylate cyclase 1: 128698394; adenylate cyclase 3: 128697076; adenylate cyclase 5: 128694593; adenylate cyclase 9: Ac13E; guanylate cyclase soluble subunit beta: 128695040, Gycbeta100B (128704517); guanylate cyclase 2F: 128704169.
* 3',5'-Cyclic GMP => GMP. 3',5'-Cyclic GMP + H2O <=> GMP (R01234, EC 3.1.4.17, 3.1.4.35). Catalysed by dual 3',5'-cyclic-AMP and -GMP phosphodiesterase 11: 128694590, Pde11; calcium/calmodulin-dependent 3',5'-cyclic nucleotide phosphodiesterase: 128695252; retinal rod rhodopsin-sensitive cGMP 3',5'-cyclic phosphodiesterase subunit delta: PrBP (128695844); high affinity cGMP-specific 3',5'-cyclic phosphodiesterase 9: Pde9 (128697496); cGMP-specific 3',5'-cyclic phosphodiesterase, invertebrate: Pde6 (128688476); cGMP-dependent 3',5'-cyclic phosphodiesterase: 128704033; cAMP and cAMP-inhibited cGMP 3',5'-cyclic phosphodiesterase 10: 128687151; cGMP-inhibited 3',5'-cyclic phosphodiesterase A: 128688594.
* GTP => P1,P4-Bis(5'-guanosyl) tetraphosphate. P1,P4-Bis(5'-guanosyl) tetraphosphate + H2O <=> GTP + GMP (R01232, EC 3.6.1.17). Catalysed by bis(5'-nucleosidyl)-tetraphosphatase: Datp.
* IDP <=> ITP. ATP + IDP <=> ADP + ITP (R00722, EC 2.7.4.6). Catalysed by nucleoside-diphosphate kinase: 128690786, awd.
* ITP => IMP. ITP + H2O <=> IMP + Diphosphate (R00720, EC 3.6.1.66). Catalysed by XTP/dITP diphosphohydrolase: 128701005.
* IDP => IMP. IDP + H2O <=> IMP + Orthophosphate (R00961, EC 3.6.1.6, 3.6.1.64). Catalysed by ectonucleoside triphosphate diphosphohydrolase 5/6: 128697734; soluble calcium-activated nucleotidase 1: 128684196; U8 snoRNA-decapping enzyme: 128697457.
* alpha-D-Ribose 1-phosphate <=> D-Ribose 5-phosphate (R01057, EC 5.4.2.2, 5.4.2.7). Catalysed by phosphoglucomutase: Pgm1 (128684536); phosphoglucomutase / phosphopentomutase: Pgm2a (128701579).
* P1,P4-Bis(5'-xanthosyl) tetraphosphate => XTP. P1,P4-Bis(5'-xanthosyl) tetraphosphate + H2O <=> XTP + Xanthosine 5'-phosphate (R02805, EC 3.6.1.17). Catalysed by bis(5'-nucleosidyl)-tetraphosphatase: Datp.
* XTP => Xanthosine 5'-phosphate. XTP + H2O <=> Xanthosine 5'-phosphate + Diphosphate (R02720, EC 3.6.1.66). Catalysed by XTP/dITP diphosphohydrolase: 128701005.
* dIDP <=> dITP. ATP + dIDP <=> ADP + dITP (R03530, EC 2.7.4.6). Catalysed by nucleoside-diphosphate kinase: 128690786, awd.
* dITP => 2'-Deoxyinosine 5'-phosphate. dITP + H2O <=> 2'-Deoxyinosine 5'-phosphate + Diphosphate (R03531, EC 3.6.1.66). Catalysed by XTP/dITP diphosphohydrolase: 128701005.
* dIDP => 2'-Deoxyinosine 5'-phosphate. dIDP + H2O <=> 2'-Deoxyinosine 5'-phosphate + Orthophosphate (R10235, EC 3.6.1.64). Catalysed by U8 snoRNA-decapping enzyme: 128697457.
* Sulfate => Adenylyl sulfate. ATP + Sulfate <=> Diphosphate + Adenylyl sulfate (R00529, EC 2.7.7.4). Catalysed by 3'-phosphoadenosine 5'-phosphosulfate synthase: 138850948.
* Adenylyl sulfate => 3'-Phosphoadenylyl sulfate. ATP + Adenylyl sulfate <=> ADP + 3'-Phosphoadenylyl sulfate (R00509, EC 2.7.1.25). Catalysed by 3'-phosphoadenosine 5'-phosphosulfate synthase: 138850948.

## Modules complete in this genome
* De novo purine biosynthesis, PRPP + glutamine => IMP (M00048)
* Adenine ribonucleotide biosynthesis, IMP => ADP,ATP (M00049)
* Guanine ribonucleotide biosynthesis, IMP => GDP,GTP (M00050)
* Deoxyribonucleotide biosynthesis, ADP/GDP/CDP/UDP => dATP/dGTP/dCTP/dUTP (M00053)
* PRPP biosynthesis, ribose-5P => PRPP (M00005)
* Purine degradation, xanthine => urea (M00546)
* Guanine ribonucleotide degradation, GMP => Urate (M00959)
* Adenine ribonucleotide degradation, AMP => Urate (M00958)
